Na+-translocating NADH dehydrogenase in Cylindrospermum stagnale PCC 7417

Genome GCF_000317535.1 (Cyanobacteriota); 1 of 7 orthologous groups present.

- NqrB, Na+-transporting NADH:ubiquinone oxidoreductase, subunit NqrB (COG1805; EC 7.2.1.1): CYLST_RS07960 (WP_015207194.1, 274 aa)
Not found in this genome: NqrA (COG1726), NqrC (COG2869), NqrD (COG1347), NqrE (COG2209), NqrF (COG2871), NqrM (COG2991)
